Organism: Metarhizium anisopliae BRIP 53293. Proteins placed by automatic annotation (unreviewed entries).

Sub-pathway: succinate from succinyl-CoA (ligase route)
Step 1 of 1: succinate--CoA ligase (ADP-forming) (EC 6.2.1.5). Genes: H634G_02329 (A0A0D9P7S9), H634G_00764 (A0A0D9PHV0)
  succinate + ATP + CoA = succinyl-CoA + ADP + phosphate [RHEA:17661]

Sub-pathway: fumarate from succinate (eukaryal route)
Step 1 of 1: succinate dehydrogenase (EC 1.3.5.1). Genes: H634G_07927 (A0A0D9NWC2), H634G_01117 (A0A0D9P9S6)
  a quinone + succinate = fumarate + a quinol [RHEA:40523]

Not placed at a step:
Other members. Genes: H634G_08615 (A0A0D9NQH2), H634G_08622 (A0A0D9NQP7)

Pathway: tricarboxylic acid cycle (carbohydrate metabolism) in Metarhizium anisopliae BRIP 53293.
